Target: Golga3
Organism: Mus musculus (translated from human by orthology)
Identifier: A0A0R4J1H6

Regulation collected from pathway and interaction resources:
Casp2 (Caspase-2) inhibits Golga3 [HPRD, HPRD-phos, SPIKE; PMID 10791974]
Casp3 (Caspase-3) acts on Golga3 [HPRD, HPRD-phos; PMID 10791974]
Casp7 (Caspase-7) acts on Golga3 [HPRD, HPRD-phos; PMID 10791974]
Map3k11 (Mitogen-activated protein kinase kinase kinase 11) activates Golga3 [SIGNOR; PMID 14734651]
Binding partners, no direction known: Golga7 [HPRD, Lit-BM-17; PMID 14522980]; Tsnax [HINT, HPRD; PMID 26496610, 33961781, 12036294]